# Aliivibrio salmonicida LFI1238

Carbohydrate-active enzymes of this genome, by CAZy family (locus or protein name [GenBank protein]).
Taxonomy ID: 316275
Lineage: cellular organisms; Bacteria; Pseudomonadati; Pseudomonadota; Gammaproteobacteria; Vibrionales; Vibrionaceae; Aliivibrio; Aliivibrio salmonicida
Glycoside Hydrolases (GH) in 36 proteins; GlycosylTransferases (GT) in 38 proteins; Carbohydrate Esterases (CE) in 2 proteins; Auxiliary Activitys (AA) in 2 proteins; Carbohydrate-Binding Modules (CBM) in 8 proteins

GH1 (1): VSAL_I0705 (PbgA) [CAQ78390.1]
GH3 (2): VSAL_II0575 (NagZ) [CAQ81329.1]; pVSAL840_55 [CAQ81914.1]
GH4 (1): VSAL_II1024 [CAQ81778.1]
GH9 (1): VSAL_I2581 [CAQ80265.1]
GH13 (3): VSAL_I2966 [CAQ80650.1]; VSAL_I1289 [CAQ78974.1]; VSAL_II0578 [CAQ81332.1]
GH16 (1): VSAL_II0061 [CAQ80815.1]
GH20 (3): VSAL_I2583 (ExoI) (fragment) [CAQ80267.1]; VSAL_I2989 [CAQ80673.1]; VSAL_II0050 (ChB) [CAQ80804.1]
GH23 (7): VSAL_II0787 [CAQ81541.1]; VSAL_I0532 [CAQ78217.1]; VSAL_I0658 [CAQ78343.1]; VSAL_I0749 [CAQ78434.1]; VSAL_I1446 (MltC) [CAQ79131.1]; VSAL_I1597 [CAQ79282.1]; VSAL_II0786 [CAQ81540.1]
GH23+CBM50+CBM50+CBM50 (1): VSAL_I2402 (MltD) [CAQ80086.1]
GH36 (1): VSAL_II0770 [CAQ81524.1]
GH73 (2): VSAL_I1243 [CAQ78928.1]; VSAL_I2330 (FlgJ) [CAQ80014.1]
GH77 (1): VSAL_II0039 [CAQ80793.1]
GH94 (1): VSAL_I2584 [CAQ80268.1]
GH102 (1): VSAL_I0687 [CAQ78372.1]
GH103 (1): VSAL_I1069 [CAQ78754.1]
GHnc (7): VSAL_I0644 [CAQ78329.1]; VSAL_I1578 [CAQ79263.1]; pVSAL840_23 [CAQ81882.1]; VSAL_p840_46 [CAQ81905.1]; VSAL_I0031 [CAQ77716.1]; VSAL_I2244 [CAQ79928.1]; VSAL_I0983 [CAQ78668.1]
GT2 (12): VSAL_I2098 [CAQ79783.1]; VSAL_I0176 [CAQ77861.1]; VSAL_I3026 [CAQ80710.1]; VSAL_I0184 (WaaE) [CAQ77869.1]; VSAL_I0452 [CAQ78137.1]; VSAL_I1407 [CAQ79092.1]; VSAL_I3027 [CAQ80711.1]; VSAL_II0296 [CAQ81050.1]; VSAL_II0321 [CAQ81075.1]; VSAL_II0677 [CAQ81431.1]; VSAL_II0690 [CAQ81444.1]; VSAL_II0932 [CAQ81686.1]
GT4 (7): VSAL_II0304 [CAQ81058.1]; VSAL_II0305 [CAQ81059.1]; VSAL_I0185 [CAQ77870.1]; VSAL_I0450 [CAQ78135.1]; VSAL_I0451 [CAQ78136.1]; VSAL_II0297 [CAQ81051.1]; VSAL_II0303 [CAQ81057.1]
GT5 (1): VSAL_II0239 [CAQ80993.1]
GT9 (3): VSAL_I0161 [CAQ77846.1]; VSAL_I0183 [CAQ77868.1]; VSAL_I0240 [CAQ77925.1]
GT19 (1): VSAL_I2414 (LpxB) [CAQ80098.1]
GT25 (1): VSAL_I3041 (fragment) [CAQ80725.1]
GT28 (1): VSAL_I2644 (MurG) [CAQ80328.1]
GT30 (1): VSAL_I0162 [CAQ77847.1]
GT35 (1): VSAL_II0038 (MalP) [CAQ80792.1]
GT51 (2): VSAL_I2715 (MrcA) [CAQ80399.1]; VSAL_I2602 [CAQ80286.1]
GT82 (1): VSAL_I3015 [CAQ80699.1]
GT100 (1): VSAL_I3016 [CAQ80700.1]
GT119 (3): VSAL_I2645 (FtsW) [CAQ80329.1]; VSAL_I0984 (MrdB) [CAQ78669.1]; VSAL_II0567 (MrdB) [CAQ81321.1]
GT121 (2): VSAL_I0263 [CAQ77948.1]; VSAL_II0301 [CAQ81055.1]
GTnc (1): VSAL_II0330 [CAQ81084.1]
CE9 (1): VSAL_I0830 (NagA) [CAQ78515.1]
CE11 (1): VSAL_I2639 (LpxC) [CAQ80323.1]
AA10+CBM5 (1): lytic chitin monooxygenase B (AsLPMO10B; VSAL_II0217) [CAQ80971.1]
AA10+CBM73 (1): lytic chitin monooxygenase (AsLPMO10A; VSAL_II0134) [CAQ80888.1]
CBM5 (1): VSAL_I1599 [CAQ79284.1]
CBM5+CBM73+GH18 (1): endochitinase A (AsChi18A; VSAL_I0757) [CAQ78442.1]
CBM48+GH13 (1): VSAL_II0232 [CAQ80986.1]
CBM50+CBM50+CBM50 (1): VSAL_I2780 (AmiB) [CAQ80464.1]